Glycolysis / Gluconeogenesis in Mycobacterium attenuatum
Subsystem of 2341084.3 (emmamglass/ProbioticsAndWomensHealth), a genome-scale metabolic model of Mycobacterium attenuatum. It holds 27 reactions and 89 genes.
The model file names no subsystems; reactions are grouped by the subsystem or pathway that their identifiers have in BiGG, VMH, KEGG or MetaCyc, so a group may be only a fragment of its pathway.
Identifiers like mkn:MKAN_07995 are KEGG genes, often of other species, which seem to stand in for this genome's matching genes.

1. ALCOHOL-DEHYDROG-RXN (rxn38034_c), EC 1.1.1.1, 1.1.1.71
   Ethanol + NAD ⇌ Acetaldehyde + NADH + H+  (cytosol)
   Genes: mkn:MKAN_07995 or bts:Btus_1061 or mmi:MMAR_2782 or mfj:MFLOJ_58300 or mkn:MKAN_03160 or pact:CA264_20025 or lbj:LBJ_2359 or nfa:NFA_35620 or rpb:RPB_1148 or mkn:MKAN_11295 or lil:LA_0325 or mkn:MKAN_00545 or mkn:MKAN_22935 or mdx:BTO20_12475 or mmi:MMAR_0405

2. Aldehyde Dehydrogenase, Putative / Antiquitin, Putative (rxn31363_c), EC 1.2.1.3, 1.2.1.4, 1.2.1.5
   H2O + NADP + Acetaldehyde ⇌ NADPH + Acetate + 2 H+  (cytosol)
   Genes: rhb:NY08_3164 or mkn:MKAN_18190

3. Acetyl-Coa Synthetase (rxn30338_c), EC 6.2.1.1
   ATP + CoA + Acetate → PPi + AMP + Acetyl-CoA + H+  (cytosol)
   Genes: mgi:Mflv_4983 or mkn:MKAN_04185 or lok:Loa_02491 or mkn:MKAN_12780 or thb:N186_05780 or mkn:MKAN_09980

4. pyruvate synthase (rxn35453_c), EC 1.2.7.-, 1.2.7.1
   CoA + Pyruvate + 2 Oxidizedferredoxin ⇌ CO2 + Acetyl-CoA + H+ + 2 Reducedferredoxin  (cytosol)
   Genes: mkn:MKAN_03620 or mkn:MKAN_05395 or mkn:MKAN_05400

5. DIHYDLIPACETRANS-RXN (rxn38077_c), EC 2.3.1.12
   Acetyl-CoA + Dihydrolipoamide ⇌ CoA + S-Acetyldihydrolipoamide  (cytosol)
   Genes: pcay:FRD00_10070 or mkn:MKAN_04200 or aym:YM304_08490 or vmo:VMUT_1161 or dor:Desor_4331 or mkn:MKAN_05590 or pgv:SL003B_0453

6. 2-(alpha-Hydroxyethyl)thiamine diphosphate:lipoamide (rxn34254_c), EC 1.2.4.1
   Lipoamide + 2-Hydroxyethyl-ThPP ⇌ TPP + S-Acetyldihydrolipoamide  (cytosol)
   Genes: swi:Swit_0839 or mkn:MKAN_05595 or mkn:MKAN_03325 or mkn:MKAN_04190 or mkn:MKAN_04195 or mkn:MKAN_05600

7. pyruvate dehydrogenase E1 component alpha subunit (rxn31361_c), EC 1.2.4.1, 2.2.1.6, 4.1.1.1
   TPP + Pyruvate + H+ → 2-Hydroxyethyl-ThPP + CO2  (cytosol)
   Genes: swi:Swit_0839 or mkn:MKAN_05595 or mkn:MKAN_03325 or mkn:MKAN_00315 or mkn:MKAN_04190 or mkn:MKAN_04195 or mkn:MKAN_05600 or mkn:MKAN_03030 or mkn:MKAN_23530 or mce:MCAN_34861 or mkn:MKAN_19875 or mkn:MKAN_23525 or mkn:MKAN_11705 or mkn:MKAN_16720 or mkn:MKAN_25710

8. Aldehyde Dehydrogenase, Putative (Aldh) (rxn31362_c), EC 1.2.1.3, 1.2.1.5
   H2O + NAD + Acetaldehyde ⇌ NADH + Acetate + 2 H+  (cytosol)
   Genes: mkn:MKAN_11260 or mkn:MKAN_07650 or mkn:MKAN_09825 or mkn:MKAN_07165 or mkn:MKAN_16665 or mkn:MKAN_05790 or mkn:MKAN_16070 or mkn:MKAN_20970

9. Enzyme N6-(Dihydrolipoyl)Lysine:Nad+ Oxidoreductase; Dihydrolipoyl Dehydrogenase (rxn31329_c), EC 1.8.1.4
   Dihydrolipoamide-E + NAD ⇌ Enzyme N6-(lipoyl)lysine + NADH + H+  (cytosol)
   Genes: abae:CL176_03720 or des:DSOUD_2790 or sace:GIY23_15780 or cap:CLDAP_39200 or mkn:MKAN_18225

10. Phosphoglucomutase (rxn33867_c), EC 5.4.2.2, 5.4.2.5
   Glucose-1-phosphate ⇌ D-glucose-6-phosphate  (cytosol)
   Genes: mkn:MKAN_22765 or salx:SALLE_v1c03860

11. Glucose-6-Phosphate Isomerase (rxn34220_c), EC 5.1.3.15, 5.3.1.9
   D-glucose-6-phosphate ⇌ beta-D-Glucose 6-phosphate  (cytosol)
   Genes: phw:G7075_10375 or sniv:SFSGTM_15350 or mkn:MKAN_09025

12. Glucose-6-Phosphate Isomerase (rxn33486_c), EC 5.3.1.9
   beta-D-Glucose 6-phosphate ⇌ D-fructose-6-phosphate  (cytosol)
   Genes: phw:G7075_10375 or sniv:SFSGTM_15350 or mkn:MKAN_09025

13. Glucokinase (rxn33404_c), EC 2.7.1.1, 2.7.1.2
   beta-D-Glucose + ATP ⇌ ADP + H+ + beta-D-Glucose 6-phosphate  (cytosol)
   Genes: mkn:MKAN_19435 or xce:Xcel_2121

14. 3-PGK (rxn38257_c), EC 2.7.2.3
   3-Phosphoglycerate + ATP ⇌ 1,3-Bisphospho-D-glycerate + ADP  (cytosol)
   Genes: dsd:GD606_04755 or mkn:MKAN_26940

15. 3-phosphoglyceraldehyde dehydrogenase (rxn38113_c), EC 1.2.1.12, 1.2.1.59
   NAD + Phosphate + Glyceraldehyde3-phosphate ⇌ NADH + H+ + 1,3-Bisphospho-D-glycerate  (cytosol)
   Genes: mkn:MKAN_26935

16. 2-Phospho-D-glycerate 2,3-phosphomutase (rxn35234_c), EC 5.4.2.1, 5.4.2.11, 5.4.2.12
   3-Phosphoglycerate ⇌ 2-Phospho-D-glycerate  (cytosol)
   Genes: mkn:MKAN_18345 or noz:DMB37_07705 or snn:EWH46_01610 or vff:VITFI_CDS0063 or msg:MSMEI_6172 or mph:MLP_17010 or mtw:CQW49_16905

17. 14-3-2-protein (rxn37953_c), EC 4.2.1.11
   2-Phospho-D-glycerate ⇌ H2O + Phosphoenolpyruvate  (cytosol)
   Genes: mkn:MKAN_08465

18. ATP:pyruvate 2-O-phosphotransferase (rxn35242_c), EC 2.7.1.40
   ADP + Phosphoenolpyruvate + H+ ⇌ ATP + Pyruvate  (cytosol)
   Genes: mkn:MKAN_27955 or mlp:MLM_2537

19. Gtp:Oxaloacetate Carboxy-Lyase (Adding Gtp;Phosphoenolpyruvate-Forming) (rxn00305_c), EC 4.1.1.32
   Oxaloacetate + GTP ⇌ CO2 + GDP + Phosphoenolpyruvate  (cytosol)
   Genes: mkn:MKAN_16535

20. ATP:alpha-D-glucose 6-phosphotransferase (rxn38359_c), EC 2.7.1.1, 2.7.1.2
   ALPHA-D-GLUCOSE + ATP ⇌ ADP + H+ + 6-O-phosphonato-alpha-D-glucopyranose  (cytosol)
   Genes: mkn:MKAN_19435 or xce:Xcel_2121

21. RXN-6182 (rxn38399_c), EC 5.3.1.9
   6-O-phosphonato-alpha-D-glucopyranose ⇌ 6-O-phosphonato-beta-D-fructofuranose  (cytosol)
   Genes: phw:G7075_10375 or sniv:SFSGTM_15350 or mkn:MKAN_09025

22. 6-phosphofructokinase (rxn38004_c), EC 2.7.1.11
   ATP + 6-O-phosphonato-beta-D-fructofuranose ⇌ ADP + H+ + 1,6-di-O-phosphonato-beta-D-fructofuranose  (cytosol)
   Genes: mkn:MKAN_23490 or mkn:MKAN_03635 or mkn:MKAN_04160

23. 1,6-Diphosphofructose aldolase (rxn38097_c), EC 4.1.2.13
   1,6-di-O-phosphonato-beta-D-fructofuranose ⇌ Glycerone-phosphate + Glyceraldehyde3-phosphate  (cytosol)
   Genes: mkn:MKAN_17620

24. Triosephosphate Isomerase (rxn33035_c), EC 5.3.1.1
   Glyceraldehyde3-phosphate ⇌ Glycerone-phosphate  (cytosol)
   Genes: mkn:MKAN_26945

25. D-fructose 1,6-diphosphatase (rxn30665_c), EC 3.1.3.11
   H2O + 1,6-di-O-phosphonato-beta-D-fructofuranose ⇌ Phosphate + 6-O-phosphonato-beta-D-fructofuranose  (cytosol)
   Genes: mkn:MKAN_08020

26. Itp:Oxaloacetate Carboxy-Lyase (Adding Itp; Phosphoenolpyruvate-Forming) (rxn00519_c), EC 4.1.1.32
   Oxaloacetate + ITP → CO2 + Phosphoenolpyruvate + IDP  (cytosol)
   Genes: mkn:MKAN_16535

27. Aldose 1-epimerase (rxn34185_c), EC 5.1.3.3
   D-Glucose ⇌ beta-D-Glucose  (cytosol)
   Genes: mkn:MKAN_17495